# Base excision repair - Francisella sp. MA067296
KEGG pathway frm03410
Organism: Francisella sp. MA067296 (Prokaryotes > Bacteria > other Gammaproteobacteria > Francisella)
The steps and any description are KEGG's general ones. This genome's genes are matched to them by orthology.
Class: Genetic Information Processing > Replication and repair

Base excision repair (BER) is the predominant DNA damage repair pathway for the processing of small base lesions, derived from oxidation and alkylation damages. BER is normally defined as DNA repair initiated by lesion-specific DNA glycosylases and completed by either of the two sub-pathways: short-patch BER where only one nucleotide is replaced and long-patch BER where 2-13 nucleotides are replaced. Each sub-pathway of BER relies on the formation of protein complexes that assemble at the site of the DNA lesion and facilitate repair in a coordinated fashion. This process of complex formation appears to provide an increase in specificity and efficiency to the BER pathway, thereby facilitating the maintenance of genome integrity by preventing the accumulation of highly toxic repair intermediates.

## Genes
- BBG19_1050: Endonuclease III [K10773; EC 3.2.2.-, 4.2.99.18]
- BBG19_0300: Uracil-DNA glycosylase, family 1 [K03648; EC 3.2.2.27]
- BBG19_1033: DNA-3-methyladenine glycosylase II [K03652; EC 3.2.2.21]
- BBG19_0513: Formamidopyrimidine-DNA glycosylase [K10563; EC 3.2.2.23, 4.2.99.18]
- BBG19_1157: DNA-3-methyladenine glycosylase [K01246; EC 3.2.2.20]
- BBG19_0859: Exodeoxyribonuclease III [K01142; EC 3.1.11.2]
- BBG19_1569: DNA polymerase I [K02335; EC 2.7.7.7]
- BBG19_1227: Single-stranded-DNA-specific exonuclease RecJ [K07462; EC 3.1.-.-]
- BBG19_0442: DNA ligase [K01972; EC 6.5.1.2]
